Araha.6463s0004 targets (part 1 of 3)
Arabidopsis halleri, PlantRegMap

Method: promoter scan with the factor's binding motif, no further support

Genes with the motif in their promoter (3663):
Araha.12210s0015, Araha.4885s0010, Araha.16942s0001, Araha.36352s0003, Araha.0539s0005, Araha.3455s0003, Araha.58822s0001, Araha.42201s0001, Araha.1155s0002, Araha.3975s0002, Araha.5002s0003, Araha.8415s0002, Araha.13465s0004, Araha.21964s0001, Araha.29546s0001, Araha.7942s0003, Araha.5541s0005, Araha.3440s0004, Araha.3093s0010, Araha.2583s0001, Araha.8967s0008, Araha.6928s0002, Araha.17470s0011, Araha.9274s0008, Araha.17083s0004,
Araha.40156s0001, Araha.1433s0001, Araha.2773s0025, Araha.15811s0003, Araha.12073s0016, Araha.16261s0009, Araha.12428s0005, Araha.13773s0004, Araha.3199s0012, Araha.8420s0002, Araha.21335s0005, Araha.6260s0001, Araha.13651s0008, Araha.30893s0004, Araha.0549s0002, Araha.1089s0020, Araha.16461s0002, Araha.1929s0003, Araha.6616s0011, Araha.0550s0003, Araha.19411s0001, Araha.1541s0003, Araha.1138s0004, Araha.20568s0002, Araha.22112s0002,
Araha.1853s0005, Araha.8306s0012, Araha.21506s0001, Araha.5427s0002, Araha.70266s0001, Araha.10968s0004, Araha.13393s0001, Araha.24650s0006, Araha.48127s0001, Araha.1212s0009, Araha.5892s0001, Araha.59992s0001, Araha.27964s0003, Araha.8674s0016, Araha.58829s0002, Araha.10017s0001, Araha.0279s0002, Araha.2541s0015, Araha.24867s0008, Araha.10136s0008, Araha.1421s0014, Araha.18293s0003, Araha.6434s0001, Araha.53482s0001, Araha.22310s0003,
Araha.14378s0008, Araha.57005s0001, Araha.19790s0003, Araha.0656s0004, Araha.13677s0002, Araha.17586s0002, Araha.23363s0007, Araha.17618s0002, Araha.24506s0001, Araha.14227s0006, Araha.5854s0001, Araha.2057s0002, Araha.7846s0006, Araha.5382s0004, Araha.2306s0004, Araha.25676s0013, Araha.58702s0001, Araha.11756s0200, Araha.3403s0017, Araha.21986s0002, Araha.2152s0021, Araha.12445s0006, Araha.9118s0005, Araha.59568s0001, Araha.3726s0002,
Araha.8488s0006, Araha.10976s0003, Araha.32749s0001, Araha.2893s0008, Araha.26360s0001, Araha.4599s0002, Araha.25962s0001, Araha.35534s0002, Araha.2167s0002, Araha.7904s0014, Araha.2117s0011, Araha.2660s0013, Araha.18171s0001, Araha.2177s0016, Araha.42531s0002, Araha.4425s0017, Araha.3365s0025, Araha.10082s0002, Araha.2423s0004, Araha.2479s0003, Araha.1807s0010, Araha.1610s0030, Araha.5715s0015, Araha.27473s0002, Araha.7283s0007,
Araha.41394s0002, Araha.57565s0001, Araha.7612s0006, Araha.6542s0011, Araha.3975s0014, Araha.8819s0002, Araha.22650s0011, Araha.1949s0008, Araha.19449s0016, Araha.52945s0001, Araha.8989s0003, Araha.12896s0005, Araha.3350s0001, Araha.3323s0001, Araha.4954s0001, Araha.2119s0001, Araha.6249s0006, Araha.4547s0001, Araha.15691s0005, Araha.33903s0001, Araha.2816s0008, Araha.10308s0004, Araha.5715s0012, Araha.30810s0001, Araha.44509s0001,
Araha.18327s0005, Araha.25692s0002, Araha.8490s0010, Araha.20713s0006, Araha.16220s0004, Araha.13692s0015, Araha.9614s0011, Araha.13406s0005, Araha.42842s0003, Araha.13184s0017, Araha.23826s0003, Araha.3916s0006, Araha.7875s0001, Araha.12605s0003, Araha.17955s0001, Araha.17851s0003, Araha.24677s0003, Araha.27816s0001, Araha.39179s0001, Araha.12988s0002, Araha.54975s0001, Araha.4339s0004, Araha.2177s0011, Araha.10572s0001, Araha.3111s0002,
Araha.1906s0021, Araha.2893s0003, Araha.3224s0003, Araha.5144s0009, Araha.20637s0002, Araha.28500s0003, Araha.9462s0001, Araha.31929s0001, Araha.2166s0001, Araha.38372s0002, Araha.7846s0001, Araha.9515s0004, Araha.28943s0009, Araha.11900s0006, Araha.18871s0007, Araha.7904s0007, Araha.2997s0001, Araha.22764s0002, Araha.49751s0001, Araha.7024s0002, Araha.5366s0013, Araha.0437s0001, Araha.8409s0009, Araha.26927s0003, Araha.1718s0002,
Araha.28394s0005, Araha.16619s0001, Araha.21147s0012, Araha.12988s0011, Araha.9878s0002, Araha.2740s0002, Araha.2816s0006, Araha.0323s0006, Araha.14819s0007, Araha.21506s0002, Araha.1407s0007, Araha.10572s0009, Araha.1483s0005, Araha.20936s0001, Araha.9462s0002, Araha.17454s0002, Araha.41733s0002, Araha.17470s0006, Araha.18723s0003, Araha.21679s0009, Araha.2717s0008, Araha.22087s0002, Araha.50832s0001, Araha.3284s0016, Araha.14007s0015,
Araha.3596s0001, Araha.1975s0006, Araha.4486s0003, Araha.3837s0013, Araha.3093s0029, Araha.33603s0001, Araha.7279s0001, Araha.2019s0002, Araha.14871s0003, Araha.2499s0001, Araha.0354s0003, Araha.14754s0008, Araha.11129s0007, Araha.6662s0001, Araha.12798s0019, Araha.4703s0002, Araha.27955s0001, Araha.7627s0003, Araha.15521s0019, Araha.2214s0024, Araha.29206s0002, Araha.26667s0006, Araha.9118s0009, Araha.2504s0013, Araha.30341s0001,
Araha.4425s0011, Araha.11355s0004, Araha.7050s0008, Araha.7802s0020, Araha.15651s0004, Araha.39595s0002, Araha.4538s0022, Araha.6629s0002, Araha.2773s0026, Araha.24076s0001, Araha.0262s0008, Araha.7024s0005, Araha.14605s0001, Araha.9836s0002, Araha.40600s0007, Araha.23803s0002, Araha.5715s0010, Araha.59193s0001, Araha.1561s0002, Araha.48675s0004, Araha.1835s0002, Araha.12605s0002, Araha.49665s0001, Araha.19731s0001, Araha.11131s0001,
Araha.1304s0015, Araha.2167s0003, Araha.13104s0003, Araha.12985s0004, Araha.24506s0006, Araha.1729s0006, Araha.25117s0001, Araha.21076s0008, Araha.0740s0004, Araha.0262s0003, Araha.4262s0007, Araha.30488s0002, Araha.21986s0004, Araha.11097s0009, Araha.17675s0001, Araha.2893s0007, Araha.49491s0001, Araha.5821s0007, Araha.3287s0004, Araha.16445s0003, Araha.3365s0017, Araha.32578s0001, Araha.37687s0002, Araha.10968s0005, Araha.1135s0006,
Araha.14860s0001, Araha.1145s0003, Araha.12632s0009, Araha.0838s0007, Araha.3595s0008, Araha.0620s0008, Araha.7743s0003, Araha.10186s0006, Araha.5715s0008, Araha.12224s0002, Araha.64753s0001, Araha.2044s0003, Araha.13610s0001, Araha.9617s0009, Araha.1740s0001, Araha.7846s0004, Araha.11211s0002, Araha.6606s0002, Araha.30828s0007, Araha.8367s0005, Araha.20910s0001, Araha.10424s0001, Araha.28394s0001, Araha.2511s0004, Araha.19152s0003,
Araha.13291s0002, Araha.7100s0004, Araha.6424s0007, Araha.5856s0004, Araha.12776s0006, Araha.1971s0002, Araha.14387s0007, Araha.0792s0002, Araha.4429s0005, Araha.5599s0010, Araha.10203s0009, Araha.0947s0001, Araha.40071s0001, Araha.14574s0001, Araha.19508s0001, Araha.18696s0015, Araha.7406s0019, Araha.3034s0016, Araha.3362s0014, Araha.13387s0002, Araha.28187s0001, Araha.34695s0003, Araha.2368s0002, Araha.14007s0014, Araha.6292s0003,
Araha.23444s0016, Araha.16525s0006, Araha.13055s0003, Araha.9375s0009, Araha.18319s0002, Araha.2561s0006, Araha.15091s0003, Araha.6467s0018, Araha.3837s0017, Araha.15449s0001, Araha.3224s0004, Araha.0971s0005, Araha.18004s0007, Araha.16574s0001, Araha.37885s0002, Araha.1407s0004, Araha.2773s0010, Araha.4746s0001, Araha.7254s0002, Araha.7538s0006, Araha.37774s0001, Araha.31503s0005, Araha.7612s0015, Araha.25567s0003, Araha.24910s0001,
Araha.53746s0001, Araha.4647s0016, Araha.4416s0003, Araha.4790s0001, Araha.19199s0002, Araha.10304s0003, Araha.2389s0023, Araha.0091s0012, Araha.14932s0001, Araha.1503s0009, Araha.22441s0004, Araha.7389s0013, Araha.11097s0003, Araha.7767s0010, Araha.6174s0002, Araha.47239s0002, Araha.7562s0003, Araha.2490s0010, Araha.38915s0004, Araha.30828s0009, Araha.2687s0005, Araha.1329s0003, Araha.0443s0006, Araha.18060s0001, Araha.9878s0001,
Araha.16049s0004, Araha.13311s0002, Araha.10590s0007, Araha.8634s0001, Araha.2504s0016, Araha.11917s0002, Araha.4285s0005, Araha.23208s0010, Araha.8855s0004, Araha.23785s0003, Araha.2908s0009, Araha.11492s0012, Araha.2893s0004, Araha.3105s0046, Araha.9540s0001, Araha.2124s0006, Araha.14387s0012, Araha.13825s0008, Araha.15447s0006, Araha.32924s0002, Araha.3822s0003, Araha.8819s0007, Araha.0881s0012, Araha.35944s0002, Araha.2296s0012,
Araha.2648s0002, Araha.61884s0001, Araha.5514s0003, Araha.0425s0009, Araha.2031s0003, Araha.2779s0008, Araha.7837s0002, Araha.48721s0002, Araha.10415s0006, Araha.59620s0001, Araha.11782s0001, Araha.25219s0008, Araha.68467s0002, Araha.5299s0004, Araha.5970s0008, Araha.9992s0009, Araha.17508s0002, Araha.9057s0009, Araha.7206s0002, Araha.11000s0001, Araha.10959s0002, Araha.4881s0014, Araha.16514s0001, Araha.3806s0014, Araha.15447s0012,
Araha.0246s0005, Araha.17924s0002, Araha.6928s0006, Araha.2211s0001, Araha.11325s0013, Araha.22931s0004, Araha.7538s0001, Araha.0418s0007, Araha.3642s0004, Araha.30213s0007, Araha.4507s0018, Araha.17825s0009, Araha.5360s0002, Araha.49879s0013, Araha.2769s0006, Araha.29475s0003, Araha.15162s0004, Araha.3093s0005, Araha.71503s0001, Araha.11735s0004, Araha.4890s0005, Araha.4571s0003, Araha.33992s0003, Araha.43710s0004, Araha.4024s0008,
Araha.66892s0001, Araha.5365s0002, Araha.55974s0001, Araha.2130s0002, Araha.18842s0003, Araha.9810s0009, Araha.21700s0002, Araha.18846s0001, Araha.62136s0001, Araha.7206s0016, Araha.1138s0009, Araha.7837s0014, Araha.20723s0002, Araha.5183s0001, Araha.1084s0049, Araha.9569s0005, Araha.2049s0002, Araha.17454s0012, Araha.43843s0003, Araha.37462s0003, Araha.16028s0003, Araha.5580s0001, Araha.17851s0004, Araha.2722s0012, Araha.4647s0019,
Araha.1623s0010, Araha.5406s0004, Araha.9917s0007, Araha.14319s0014, Araha.27914s0002, Araha.5101s0005, Araha.15811s0006, Araha.16220s0001, Araha.5106s0002, Araha.21983s0003, Araha.5348s0015, Araha.1615s0001, Araha.1807s0005, Araha.6740s0012, Araha.32691s0006, Araha.24337s0009, Araha.0396s0010, Araha.9878s0003, Araha.11126s0003, Araha.25108s0003, Araha.1578s0007, Araha.0098s0006, Araha.13696s0001, Araha.10595s0005, Araha.0138s0004,
Araha.5144s0005, Araha.11840s0003, Araha.10616s0007, Araha.4446s0007, Araha.0391s0008, Araha.14080s0001, Araha.6262s0009, Araha.23599s0006, Araha.6332s0004, Araha.4249s0015, Araha.5497s0006, Araha.12216s0004, Araha.45874s0001, Araha.7759s0005, Araha.28036s0003, Araha.3034s0021, Araha.15719s0014, Araha.17618s0003, Araha.0238s0003, Araha.2771s0001, Araha.27184s0001, Araha.1138s0005, Araha.5715s0005, Araha.12133s0007, Araha.3817s0001,
Araha.0299s0006, Araha.7612s0024, Araha.5856s0009, Araha.31003s0004, Araha.14375s0002, Araha.36297s0001, Araha.8674s0008, Araha.5102s0010, Araha.1946s0002, Araha.11745s0004, Araha.4880s0001, Araha.7743s0005, Araha.33192s0002, Araha.6345s0011, Araha.1744s0002, Araha.0299s0012, Araha.3105s0027, Araha.49938s0001, Araha.8060s0006, Araha.27256s0001, Araha.0632s0020, Araha.22304s0002, Araha.18845s0001, Araha.71984s0001, Araha.68453s0001,
Araha.4861s0001, Araha.20713s0005, Araha.30656s0001, Araha.3020s0003, Araha.7097s0001, Araha.21828s0007, Araha.10976s0017, Araha.44147s0001, Araha.3974s0018, Araha.29531s0008, Araha.20846s0004, Araha.29752s0005, Araha.4954s0006, Araha.72187s0001, Araha.60485s0001, Araha.63092s0001, Araha.43401s0001, Araha.6249s0008, Araha.14832s0001, Araha.2867s0001, Araha.10203s0008, Araha.16220s0002, Araha.11900s0002, Araha.4538s0027, Araha.8674s0018,
Araha.22442s0001, Araha.0632s0004, Araha.2449s0016, Araha.3067s0005, Araha.13651s0003, Araha.53436s0001, Araha.31673s0008, Araha.13525s0005, Araha.0018s0011, Araha.8106s0001, Araha.0092s0001, Araha.7015s0003, Araha.14454s0004, Araha.18528s0003, Araha.12231s0009, Araha.0138s0005, Araha.40049s0004, Araha.4309s0003, Araha.2306s0002, Araha.34493s0001, Araha.30768s0003, Araha.1403s0015, Araha.31476s0001, Araha.1985s0001, Araha.2716s0006,
Araha.0306s0007, Araha.16324s0006, Araha.4229s0008, Araha.51012s0001, Araha.1857s0003, Araha.8335s0013, Araha.1382s0001, Araha.18775s0001, Araha.22416s0001, Araha.30214s0003, Araha.3105s0010, Araha.0539s0006, Araha.1433s0005, Araha.1153s0001, Araha.3365s0016, Araha.11126s0010, Araha.61798s0001, Araha.27218s0001, Araha.0201s0004, Araha.13178s0010, Araha.24258s0001, Araha.13516s0004, Araha.21076s0001, Araha.28168s0001, Araha.12291s0010,
Araha.37903s0001, Araha.10616s0004, Araha.5534s0011, Araha.11664s0010, Araha.5892s0005, Araha.28000s0001, Araha.23810s0006, Araha.43051s0001, Araha.57889s0001, Araha.9992s0007, Araha.12215s0010, Araha.31765s0001, Araha.9010s0002, Araha.9544s0004, Araha.19466s0009, Araha.20468s0002, Araha.6332s0002, Araha.30022s0007, Araha.3189s0002, Araha.30823s0002, Araha.3405s0003, Araha.34424s0001, Araha.59529s0001, Araha.10294s0002, Araha.19445s0002,
Araha.25336s0004, Araha.4917s0001, Araha.67978s0003, Araha.33728s0003, Araha.3331s0003, Araha.9216s0003, Araha.21255s0001, Araha.5271s0003, Araha.10230s0011, Araha.1407s0033, Araha.5052s0028, Araha.3539s0006, Araha.18741s0002, Araha.7767s0011, Araha.4822s0006, Araha.25214s0003, Araha.4378s0007, Araha.10976s0004, Araha.1197s0010, Araha.21866s0003, Araha.6343s0001, Araha.17470s0003, Araha.6467s0019, Araha.4706s0027, Araha.10868s0002,
Araha.9569s0002, Araha.25370s0003, Araha.10572s0004, Araha.23851s0001, Araha.5777s0008, Araha.6061s0003, Araha.1420s0012, Araha.9006s0001, Araha.1906s0004, Araha.4414s0014, Araha.10656s0008, Araha.7517s0012, Araha.2117s0004, Araha.2449s0012, Araha.22795s0004, Araha.2490s0026, Araha.6022s0021, Araha.13184s0014, Araha.1474s0011, Araha.63168s0001, Araha.40216s0003, Araha.3226s0003, Araha.31136s0005, Araha.2597s0014, Araha.4197s0010,
Araha.12619s0002, Araha.15429s0007, Araha.7395s0003, Araha.2389s0011, Araha.2431s0002, Araha.26186s0008, Araha.6970s0004, Araha.0098s0007, Araha.27401s0001, Araha.4765s0012, Araha.0138s0010, Araha.2192s0001, Araha.14169s0011, Araha.24677s0004, Araha.2361s0010, Araha.3362s0031, Araha.3659s0002, Araha.11354s0001, Araha.0642s0003, Araha.24544s0001, Araha.70628s0001, Araha.15647s0003, Araha.15470s0001, Araha.17851s0002, Araha.0024s0008,
Araha.4704s0002, Araha.15598s0004, Araha.12381s0001, Araha.9061s0005, Araha.26347s0002, Araha.0783s0006, Araha.37947s0008, Araha.43982s0008, Araha.29546s0003, Araha.11909s0005, Araha.51150s0001, Araha.19157s0008, Araha.4504s0007, Araha.6102s0004, Araha.15421s0001, Araha.3365s0027, Araha.1084s0050, Araha.9751s0002, Araha.3248s0005, Araha.42598s0002, Araha.11242s0006, Araha.22000s0001, Araha.2310s0012, Araha.13423s0001, Araha.7517s0002,
Araha.4747s0002, Araha.13465s0001, Araha.15691s0006, Araha.0367s0003, Araha.37983s0006, Araha.2049s0001, Araha.0439s0001, Araha.4955s0002, Araha.5353s0003, Araha.31813s0002, Araha.32227s0002, Araha.1420s0005, Araha.25327s0008, Araha.1658s0002, Araha.63560s0001, Araha.0490s0007, Araha.10341s0001, Araha.20697s0004, Araha.39269s0002, Araha.8452s0001, Araha.34476s0001, Araha.12834s0002, Araha.10953s0002, Araha.24503s0001, Araha.1138s0002,
Araha.1610s0006, Araha.4221s0008, Araha.7272s0001, Araha.2350s0004, Araha.9554s0001, Araha.10723s0004, Araha.40425s0004, Araha.14007s0007, Araha.36995s0001, Araha.37045s0004, Araha.20259s0002, Araha.17849s0001, Araha.20856s0001, Araha.0391s0017, Araha.5397s0004, Araha.9027s0003, Araha.36839s0001, Araha.6538s0001, Araha.12798s0021, Araha.6074s0004, Araha.30828s0006, Araha.2214s0007, Araha.12597s0001, Araha.52989s0005, Araha.1325s0009,
Araha.16915s0002, Araha.19064s0001, Araha.6656s0002, Araha.7834s0002, Araha.8804s0001, Araha.11355s0005, Araha.11630s0018, Araha.20697s0002, Araha.2423s0003, Araha.16662s0001, Araha.25182s0003, Araha.2935s0004, Araha.0262s0007, Araha.31673s0016, Araha.12798s0003, Araha.4747s0017, Araha.3055s0010, Araha.13521s0004, Araha.8534s0002, Araha.14227s0010, Araha.53589s0001, Araha.3696s0013, Araha.3362s0005, Araha.5533s0002, Araha.12428s0002,
Araha.20468s0001, Araha.3595s0005, Araha.31037s0001, Araha.1790s0009, Araha.4145s0001, Araha.62690s0001, Araha.6120s0002, Araha.4921s0001, Araha.21372s0002, Araha.46962s0001, Araha.17820s0001, Araha.2578s0004, Araha.14170s0001, Araha.18623s0001, Araha.28944s0002, Araha.19508s0004, Araha.11756s0321, Araha.3495s0002, Araha.37389s0001, Araha.3403s0042, Araha.18637s0005, Araha.7189s0002, Araha.26289s0001, Araha.11126s0013, Araha.4080s0007,
Araha.48377s0003, Araha.23368s0004, Araha.18108s0002, Araha.7962s0004, Araha.4353s0008, Araha.32635s0003, Araha.2363s0008, Araha.54106s0002, Araha.52188s0001, Araha.4235s0020, Araha.11372s0004, Araha.34258s0003, Araha.3644s0001, Araha.36294s0001, Araha.67097s0001, Araha.27788s0002, Araha.0253s0005, Araha.11074s0004, Araha.0358s0009, Araha.1853s0011, Araha.29402s0001, Araha.15394s0003, Araha.1647s0001, Araha.2549s0012, Araha.10037s0001,
Araha.22441s0003, Araha.13692s0003, Araha.12428s0001, Araha.12478s0004, Araha.20565s0002, Araha.2722s0013, Araha.8490s0020, Araha.3284s0025, Araha.8608s0001, Araha.22650s0002, Araha.24682s0001, Araha.2541s0007, Araha.29384s0003, Araha.4538s0006, Araha.12053s0002, Araha.2017s0005, Araha.1075s0001, Araha.7020s0003, Araha.14387s0013, Araha.19321s0010, Araha.1252s0001, Araha.1101s0005, Araha.11221s0001, Araha.6115s0002, Araha.1787s0003,
Araha.5436s0001, Araha.2148s0002, Araha.17654s0003, Araha.29078s0002, Araha.0425s0013, Araha.1612s0009, Araha.7430s0002, Araha.33849s0002, Araha.2389s0008, Araha.0568s0006, Araha.3507s0003, Araha.3226s0007, Araha.0028s0013, Araha.2152s0014, Araha.0281s0006, Araha.8291s0005, Araha.16948s0001, Araha.5534s0014, Araha.11630s0013, Araha.10536s0002, Araha.3916s0007, Araha.18829s0001, Araha.9089s0002, Araha.57632s0001, Araha.51168s0003,
Araha.11126s0017, Araha.5909s0005, Araha.32519s0004, Araha.5062s0001, Araha.9925s0006, Araha.18723s0006, Araha.14063s0001, Araha.4235s0021, Araha.8614s0011, Araha.2719s0003, Araha.8148s0005, Araha.15288s0003, Araha.5366s0008, Araha.3702s0013, Araha.0879s0003, Araha.10825s0002, Araha.2637s0011, Araha.0425s0011, Araha.54378s0002, Araha.66525s0001, Araha.1854s0002, Araha.62927s0002, Araha.9740s0004, Araha.0086s0001, Araha.6353s0005,
Araha.52607s0002, Araha.18750s0002, Araha.22749s0002, Araha.11828s0003, Araha.30893s0008, Araha.12798s0020, Araha.8674s0017, Araha.63563s0002, Araha.37341s0001, Araha.2363s0010, Araha.2816s0004, Araha.1610s0011, Araha.44956s0003, Araha.6196s0005, Araha.17019s0002, Araha.0769s0002, Araha.46214s0001, Araha.3152s0003, Araha.5102s0009, Araha.1612s0033, Araha.0027s0001, Araha.26860s0005, Araha.1057s0003, Araha.4815s0004, Araha.33007s0001,
Araha.0059s0001, Araha.26927s0001, Araha.20640s0002, Araha.5826s0004, Araha.17146s0004, Araha.22235s0001, Araha.0620s0006, Araha.5002s0002, Araha.66739s0003, Araha.19449s0011, Araha.25370s0002, Araha.17851s0001, Araha.67286s0001, Araha.11348s0001, Araha.3179s0010, Araha.13587s0001, Araha.29985s0001, Araha.1408s0001, Araha.21367s0001, Araha.5645s0003, Araha.7612s0012, Araha.27704s0005, Araha.51390s0001, Araha.39953s0003, Araha.1786s0006,
Araha.22181s0001, Araha.2471s0013, Araha.7055s0001, Araha.45289s0002, Araha.11097s0005, Araha.2214s0025, Araha.3279s0005, Araha.4168s0011, Araha.25308s0001, Araha.35465s0003, Araha.9006s0002, Araha.22514s0004, Araha.13677s0001, Araha.57029s0002, Araha.12632s0002, Araha.15224s0005, Araha.33702s0003, Araha.3202s0008, Araha.11781s0001, Araha.4860s0002, Araha.7223s0009, Araha.3358s0004, Araha.12397s0001, Araha.1578s0013, Araha.16488s0014,
Araha.21147s0003, Araha.1197s0013, Araha.11429s0003, Araha.5927s0002, Araha.34053s0001, Araha.2124s0007, Araha.2722s0017, Araha.3495s0022, Araha.0550s0042, Araha.10817s0002, Araha.7166s0008, Araha.4066s0006, Araha.2124s0005, Araha.6790s0005, Araha.12226s0003, Araha.5006s0005, Araha.11126s0018, Araha.1061s0006, Araha.1246s0003, Araha.37560s0002, Araha.28759s0001, Araha.38650s0006, Araha.32752s0001, Araha.48665s0003, Araha.0656s0011,
Araha.35043s0002, Araha.39620s0002, Araha.9065s0001, Araha.55270s0001, Araha.14007s0013, Araha.4302s0001, Araha.14454s0001, Araha.2525s0003, Araha.14007s0012, Araha.11754s0003, Araha.2474s0003, Araha.3969s0002, Araha.19779s0002, Araha.0971s0022, Araha.2740s0003, Araha.2541s0014, Araha.2549s0011, Araha.9655s0003, Araha.39122s0003, Araha.12964s0004, Araha.6616s0003, Araha.45809s0002, Araha.49827s0001, Araha.14911s0001, Araha.0009s0006,
Araha.18756s0002, Araha.45412s0002, Araha.10825s0003, Araha.10968s0006, Araha.6740s0007, Araha.3867s0001, Araha.20468s0011, Araha.5670s0003, Araha.13660s0006, Araha.12397s0012, Araha.50263s0001, Araha.0386s0006, Araha.30488s0001, Araha.19188s0004, Araha.0650s0015, Araha.1545s0007, Araha.18948s0001, Araha.16525s0004, Araha.1735s0005, Araha.12798s0011, Araha.12096s0003, Araha.21597s0001, Araha.2779s0010, Araha.57593s0001, Araha.24483s0001,
Araha.6343s0011, Araha.4758s0002, Araha.27096s0005, Araha.44194s0001, Araha.4189s0010, Araha.18525s0001, Araha.2214s0013, Araha.6699s0014, Araha.27649s0003, Araha.17749s0001, Araha.42531s0006, Araha.3105s0018, Araha.0656s0017, Araha.3712s0001, Araha.4940s0014, Araha.13428s0001, Araha.4706s0024, Araha.4808s0002, Araha.2672s0001, Araha.3284s0028, Araha.5907s0004, Araha.4066s0002, Araha.9736s0002, Araha.12408s0005, Araha.23334s0010,
Araha.13008s0001, Araha.2506s0008, Araha.34184s0002, Araha.48458s0004, Araha.3398s0003, Araha.7188s0010, Araha.8703s0003, Araha.33322s0001, Araha.11472s0002, Araha.7837s0015, Araha.1089s0009, Araha.1435s0013, Araha.10968s0001, Araha.70992s0001, Araha.3287s0001, Araha.16109s0002, Araha.11630s0005, Araha.12096s0001, Araha.14088s0006, Araha.46755s0001, Araha.15345s0001, Araha.10723s0006, Araha.7381s0008, Araha.15831s0005, Araha.9585s0004,
Araha.5832s0003, Araha.1184s0001, Araha.24158s0010, Araha.48637s0001, Araha.2134s0004, Araha.15908s0001, Araha.19896s0001, Araha.19679s0001, Araha.12533s0001, Araha.0661s0010, Araha.7802s0006, Araha.41052s0004, Araha.11735s0005, Araha.6418s0005, Araha.4532s0002, Araha.14419s0001, Araha.5588s0004, Araha.24650s0002, Araha.25099s0007, Araha.32599s0001, Araha.5006s0003, Araha.12162s0001, Araha.2561s0016, Araha.2594s0005, Araha.9950s0004,
Araha.1420s0011, Araha.18217s0001, Araha.1135s0004, Araha.10683s0004, Araha.1790s0007, Araha.21283s0006, Araha.15470s0002, Araha.48458s0002, Araha.5854s0002, Araha.40600s0006, Araha.1407s0049, Araha.5777s0005, Araha.3209s0001, Araha.1643s0002, Araha.0689s0012, Araha.33049s0006, Araha.0764s0005, Araha.15811s0010, Araha.3774s0004, Araha.71465s0002, Araha.21010s0015, Araha.0091s0015, Araha.0890s0002, Araha.20765s0006, Araha.26207s0005
